Hydrogen sulfide biosynthesis in Albimonas donghaensis

Class: Sulfur metabolism. Proteins placed by automatic annotation (unreviewed entries).

Sub-pathway: sulfite from sulfate
Step 1 of 3: sulfate adenylyltransferase (EC 2.7.7.4); adenylyl-sulfate kinase (EC 2.7.1.25). Genes: cysC (SAMN05444336_101958, A0A1H2TF09)
  sulfate + ATP + H(+) = adenosine 5'-phosphosulfate + diphosphate [RHEA:18133]
  adenosine 5'-phosphosulfate + ATP = 3'-phosphoadenylyl sulfate + ADP + H(+) [RHEA:24152]
